Organism: [Eubacterium] cellulosolvens 6. Proteins placed by automatic annotation (unreviewed entries).

Member: glycerol-3-phosphate dehydrogenase [NAD(P)(+)] (EC 1.1.1.94); glycerol-3-phosphate dehydrogenase (NAD(+)) (EC 1.1.1.8). Genes: gpsA (EubceDRAFT1_0442, I5AR71)
  sn-glycerol 3-phosphate + NAD(+) = dihydroxyacetone phosphate + NADH + H(+) [RHEA:11092]
  sn-glycerol 3-phosphate + NADP(+) = dihydroxyacetone phosphate + NADPH + H(+) [RHEA:11096]

Pathway: glycerophospholipid metabolism (membrane lipid metabolism) in [Eubacterium] cellulosolvens 6.
